# Homologous recombination - Mesomycoplasma conjunctivae
KEGG pathway mco03440
Organism: Mesomycoplasma conjunctivae (Prokaryotes > Bacteria > Mycoplasmatota > Mesomycoplasma)
Genes are placed on KEGG's reference pathway by orthology. The organism may not use every step.
Only part of this genome's gene assignments is listed here.
Class: Genetic Information Processing > Replication and repair

Homologous recombination (HR) is essential for the accurate repair of DNA double-strand breaks (DSBs), potentially lethal lesions. HR takes place in the late S-G2 phase of the cell cycle and involves the generation of a single-stranded region of DNA, followed by strand invasion, formation of a Holliday junction, DNA synthesis using the intact strand as a template, branch migration and resolution. It is investigated that RecA/Rad51 family proteins play a central role. The breast cancer susceptibility protein Brca2 and the RecQ helicase BLM (Bloom syndrome mutated) are tumor suppressors that maintain genome integrity, at least in part, through HR.

Genes:
- dnaB (MCJ_001720): replicative DNA helicase [K02314; EC 5.6.2.3]
- dnaB (MCJ_003680): replicative DNA helicase [K02314; EC 5.6.2.3]
- dnaG (MCJ_001160): DNA primase [K02316; EC 2.7.7.101]
- dnaE (MCJ_005400): DNA polymerase III subunit alpha [K02337; EC 2.7.7.7]
- dnaN (MCJ_000020): DNA polymerase III subunit beta [K02338; EC 2.7.7.7]
- dnaX (MCJ_003840): DNA polymerase III subunit gamma/tau [K02343; EC 2.7.7.7]
- ssb (MCJ_003540): single-strand DNA-binding protein [K03111]
- ssb (MCJ_004540): single-strand DNA-binding protein [K03111]
- ruvA (MCJ_002720): holliday junction DNA helicase RuvA [K03550]
- ruvB (MCJ_002730): holliday junction DNA helicase RuvB [K03551; EC 5.6.2.4]
- recA (MCJ_006600): recombination protein RecA [K03553]
- pcrA (MCJ_002700): ATP-dependent DNA helicase UvrD/PcrA/SRS2 [K03657; EC 5.6.2.4]
- recU (MCJ_001210): recombination protein U [K03700]
- polC (MCJ_007160): DNA polymerase III subunit alpha, Gram-positive type [K03763; EC 2.7.7.7]
- recR (MCJ_003820): recombination protein RecR [K06187]
